Organism: Armillaria ostoyae. Proteins placed by automatic annotation (unreviewed entries).

Member: sulfate adenylyltransferase (EC 2.7.7.4). Genes: MET3 (ARMOST_13699, A0A284RNM1)
  sulfate + ATP + H(+) = adenosine 5'-phosphosulfate + diphosphate [RHEA:18133]
Member: adenylyl-sulfate kinase (EC 2.7.1.25); sulfate adenylyltransferase (EC 2.7.7.4). Genes: MET3 (ARMOST_00739, A0A284QLZ4)
  adenosine 5'-phosphosulfate + ATP = 3'-phosphoadenylyl sulfate + ADP + H(+) [RHEA:24152]
  sulfate + ATP + H(+) = adenosine 5'-phosphosulfate + diphosphate [RHEA:18133]

Pathway: sulfate assimilation (sulfur metabolism) in Armillaria ostoyae.
